Organism: Takifugu rubripes. Proteins placed by automatic annotation (unreviewed entries).

Member: N-acylneuraminate cytidylyltransferase (EC 2.7.7.43). Genes: cmas (Q53IM5), cmasa (A0A3B5KEA9)
  an N-acylneuraminate + CTP = a CMP-N-acyl-beta-neuraminate + diphosphate [RHEA:11344]
Member: CMP-N-acetylneuraminate monooxygenase (EC 1.14.18.2). Genes: CMP-Neu5Ac hydroxylase (Q53IM4), LOC115246491 (A0A674NFX9)
  CMP-N-acetyl-beta-neuraminate + 2 Fe(II)-[cytochrome b5] + O2 + 2 H(+) = CMP-N-glycoloyl-beta-neuraminate + 2 Fe(III)-[cytochrome b5] + H2O [RHEA:16145]

Pathway: N-acetylneuraminate metabolism (amino-sugar metabolism) in Takifugu rubripes.
